Folate Metabolism in Loktanella atrilutea DSM 29326
Subsystem of EMBL GEMs Loktanella atrilutea DSM 29326, a genome-scale metabolic model of Loktanella atrilutea DSM 29326. It holds 13 reactions and 11 genes.
The model file names no subsystems; reactions are grouped by the subsystem or pathway that their identifiers have in BiGG, VMH, KEGG or MetaCyc, so a group may be only a fragment of its pathway.

- Glycolaldehyde + H2O + NAD+ -> Glycolate + 2 H+ + NADH in the cytosol. Glycolaldehyde dehydrogenase (EC 1.2.1.21), encoded by WP_072857982.1.
- ATP + 2 Amino 4 hydroxy 6 hydroxymethyl 7 8 dihydropteridine -> AMP + H+ + 2 Amino 4 hydroxy 6 hydroxymethyl 7 8 dihydropteridine diphosphate in the cytosol. 2-amino-4-hydroxy-6-hydroxymethyldihydropteridine diphosphokinase, encoded by WP_072857104.1.
- 4-Aminobenzoate + 2 Amino 4 hydroxy 6 hydroxymethyl 7 8 dihydropteridine diphosphate -> Dihydropteroate + Diphosphate in the cytosol. Dihydropteroate synthase (EC 2.5.1.15), encoded by WP_072857104.1 or WP_072857415.1.
- 5,10-Methylenetetrahydrofolate + NADP+ <-> 5,10-Methenyltetrahydrofolate + NADPH in the cytosol. Methylenetetrahydrofolate dehydrogenase (NADP) (EC 1.5.1.5), encoded by WP_072858485.1.
- H2O + 5,10-Methenyltetrahydrofolate <-> 10-Formyltetrahydrofolate + H+ in the cytosol. Methenyltetrahydrofolate cyclohydrolase (EC 3.5.4.9), encoded by WP_072858485.1 or WP_072858486.1.
- 10-Formyltetrahydrofolate + H2O -> Formate + H+ + 5,6,7,8-Tetrahydrofolate in the cytosol. Formyltetrahydrofolate deformylase (EC 3.5.1.10), encoded by WP_072856567.1.
- ATP + Formate + 5,6,7,8-Tetrahydrofolate -> 10-Formyltetrahydrofolate + ADP + Phosphate in the cytosol. Formate-tetrahydrofolate ligase (EC 6.3.4.3), encoded by WP_072858486.1.
- H2O + 5,10-Methenyltetrahydrofolate -> 5-Formyltetrahydrofolate + H+ in the cytosol. Tetrahydrofolate aminomethyltransferase (EC 2.1.2.10), encoded by WP_072857502.1.
- 5-Formyltetrahydrofolate + H+ -> H2O + 5,10-Methenyltetrahydrofolate in the cytosol. Aminomethyltransferase (EC 2.1.2.10), encoded by WP_072857202.1 or WP_072857722.1 or WP_072858622.1.
- 5-Formyltetrahydrofolate + ATP -> ADP + 5,10-Methenyltetrahydrofolate + Phosphate in the cytosol. 5 formethyltetrahydrofolate cyclo ligase (EC 6.3.3.2), encoded by WP_072857722.1.
- 5-Formyltetrahydrofolate + L-Glutamate + H+ -> 5,6,7,8-Tetrahydrofolate + N-Formyl-L-glutamate in the cytosol. 5-Formyltetrahydrofolate (EC 2.1.2.5), no gene assigned.
- 2 H+ + 5,10-Methylenetetrahydrofolate + NADH -> 5-Methyltetrahydrofolate + NAD+ in the cytosol. 5,10-methylenetetrahydrofolate reductase (NADH) (EC 1.5.1.20), encoded by WP_072856075.1.
- H+ + 5,10-Methylenetetrahydrofolate + NADH -> 5-Methyltetrahydrofolate + NAD+ in the cytosol. 5,10-methylenetetrahydrofolate reductase (NADH) (EC 1.5.1.20), encoded by WP_072856075.1.